Adenosylcobalamin biosynthesis in Cognatundibacterium oligocarboniphilum

Class: Cofactor biosynthesis. Proteins placed by automatic annotation (unreviewed entries).

Sub-pathway: adenosylcobalamin from cob(II)yrinate a,c-diamide
Step 2 of 7: corrinoid adenosyltransferase (EC 2.5.1.17). Genes: cobO (HV832_16075, A0A850QJN7)
  2 cob(II)yrinate a,c diamide + reduced [electron-transfer flavoprotein] + 2 ATP = 2 adenosylcob(III)yrinate a,c-diamide + 2 triphosphate + oxidized [electron-transfer flavoprotein] + 3 H(+) [RHEA:11528]
  2 cob(II)alamin + reduced [electron-transfer flavoprotein] + 2 ATP = 2 adenosylcob(III)alamin + 2 triphosphate + oxidized [electron-transfer flavoprotein] + 3 H(+) [RHEA:28671]
Step 5 of 7: adenosylcobinamide-phosphate guanylyltransferase (EC 2.7.7.62); adenosylcobinamide kinase (EC 2.7.1.156). Genes: cobU (HV832_16085, A0A850QJT8)
  adenosylcob(III)inamide phosphate + GTP + H(+) = adenosylcob(III)inamide-GDP + diphosphate [RHEA:22712]
  adenosylcob(III)inamide + ATP = adenosylcob(III)inamide phosphate + ADP + H(+) [RHEA:15769]
  adenosylcob(III)inamide + GTP = adenosylcob(III)inamide phosphate + GDP + H(+) [RHEA:15765]
Step 7 of 7: adenosylcobinamide-GDP ribazoletransferase (EC 2.7.8.26). Genes: cobS (HV832_16050, A0A850QFR3)
  alpha-ribazole + adenosylcob(III)inamide-GDP = adenosylcob(III)alamin + GMP + H(+) [RHEA:16049]
  alpha-ribazole 5'-phosphate + adenosylcob(III)inamide-GDP = adenosylcob(III)alamin 5'-phosphate + GMP + H(+) [RHEA:23560]

Not placed at a step:
Member: threonine-phosphate decarboxylase (EC 4.1.1.81). Genes: HV832_16095 (A0A850QID9)
  O-phospho-L-threonine + H(+) = (R)-1-aminopropan-2-yl phosphate + CO2 [RHEA:11492]
Other members. Genes: cobD (HV832_05395, A0A850QAA7), cobD (HV832_16090, A0A850QRA7), cobQ (HV832_16110, A0A850QSK5)
